A KEGG organism pathway
Organism: Pantoea eucrina (Prokaryotes > Bacteria > Enterobacteria > Pantoea)
Projected from a reference pathway through KEGG orthologs, so not all of it need apply to this organism.

Reaction sequence 1 (genes listed for only part of it):
1. Geranylgeranyl diphosphate => Prephytoene diphosphate. 2 Geranylgeranyl diphosphate <=> Diphosphate + Prephytoene diphosphate (R02065, EC 2.5.1.32). Catalysed by 15-cis-phytoene synthase: LAC65_17635.
2. Prephytoene diphosphate => 15-cis-Phytoene. Prephytoene diphosphate <=> Diphosphate + 15-cis-Phytoene (R04218, EC 2.5.1.32). Catalysed by 15-cis-phytoene synthase: LAC65_17635.
3. 15-cis-Phytoene => 15,9'-dicis-Phytofluene. Reaction R09653. No gene is listed for this step.
4. 15,9'-dicis-Phytofluene => 9,15,9'-tricis-zeta-Carotene. Reaction R09654. No gene is listed for this step.
5. 9,15,9'-tricis-zeta-Carotene => 9,9'-dicis-zeta-Carotene. Reaction R09655. No gene is listed for this step.
6. 9,9'-dicis-zeta-Carotene => 7,9,9'-tricis-Neurosporene. Reaction R09656. No gene is listed for this step.
7. 7,9,9'-tricis-Neurosporene => 7,9,7',9'-tetracis-Lycopene. Reaction R09658. No gene is listed for this step.
8. 7,9,7',9'-tetracis-Lycopene => Lycopene. Reaction R07512. No gene is listed for this step.
9. From the product of step 2: 15-cis-Phytoene => all-trans-Phytofluene. 15-cis-Phytoene + Acceptor <=> all-trans-Phytofluene + Reduced acceptor (R09692, EC 1.3.99.28, 1.3.99.29, 1.3.99.31). Catalysed by phytoene desaturase: LAC65_17630.
10. all-trans-Phytofluene => all-trans-zeta-Carotene. all-trans-Phytofluene + Acceptor <=> all-trans-zeta-Carotene + Reduced acceptor (R04787, EC 1.3.99.28, 1.3.99.29, 1.3.99.31). Catalysed by phytoene desaturase: LAC65_17630.
11. all-trans-zeta-Carotene => all-trans-Neurosporene. all-trans-zeta-Carotene + Reduced acceptor + Oxygen <=> all-trans-Neurosporene + 2 H2O + Acceptor (R04798, EC 1.3.99.26, 1.3.99.28, 1.3.99.31). Catalysed by phytoene desaturase: LAC65_17630.
12. all-trans-Neurosporene => Lycopene. all-trans-Neurosporene + Reduced acceptor + Oxygen <=> Lycopene + Acceptor + 2 H2O (R04800, EC 1.3.99.26, 1.3.99.31). Catalysed by phytoene desaturase: LAC65_17630.

Reaction sequence 2:
1. Lycopene <=> gamma-Carotene (R05341, EC 5.5.1.19). Catalysed by lycopene beta-cyclase: crtY (LAC65_17625).
2. gamma-Carotene <=> beta-Carotene (R03824, EC 5.5.1.19). Catalysed by lycopene beta-cyclase: crtY.
3. beta-Carotene => beta-Cryptoxanthin. beta-Carotene + 2 Reduced ferredoxin + H+ + Oxygen <=> beta-Cryptoxanthin + 2 Oxidized ferredoxin + H2O (R07558, EC 1.14.15.24). Catalysed by beta-carotene 3-hydroxylase: LAC65_17640.
4. beta-Cryptoxanthin => Zeaxanthin. beta-Cryptoxanthin + 2 Reduced ferredoxin + H+ + Oxygen <=> Zeaxanthin + 2 Oxidized ferredoxin + H2O (R07559, EC 1.14.15.24). Catalysed by beta-carotene 3-hydroxylase: LAC65_17640.

Reaction sequence 3 (genes listed for only part of it):
1. Lycopene => delta-Carotene. Reaction R06963. No gene is listed for this step.
2. delta-Carotene <=> alpha-Carotene (R06962, EC 5.5.1.19). Catalysed by lycopene beta-cyclase: crtY.
3. alpha-Carotene => Zeinoxanthin. alpha-Carotene + 2 Reduced ferredoxin + H+ + Oxygen <=> Zeinoxanthin + 2 Oxidized ferredoxin + H2O (R07530, EC 1.14.15.24). Catalysed by beta-carotene 3-hydroxylase: LAC65_17640.
4. Zeinoxanthin => Lutein. Reaction R07531. No gene is listed for this step.

Further reactions:
Canthaxanthin => Phoenicoxanthin. Canthaxanthin + 2 Reduced ferredoxin + H+ + Oxygen <=> Phoenicoxanthin + 2 Oxidized ferredoxin + H2O (R07568, EC 1.14.15.24). Catalysed by beta-carotene 3-hydroxylase: LAC65_17640.
Phoenicoxanthin => Astaxanthin. Phoenicoxanthin + 2 Reduced ferredoxin + H+ + Oxygen <=> Astaxanthin + 2 Oxidized ferredoxin + H2O (R07572, EC 1.14.15.24). Catalysed by beta-carotene 3-hydroxylase: LAC65_17640.
Prephytoene diphosphate => 15-cis-Phytoene. Prephytoene diphosphate <=> all-trans-Phytoene + Diphosphate (R07270, EC 2.5.1.32). Catalysed by 15-cis-phytoene synthase: LAC65_17635.
all-trans-Neurosporene <=> beta-Zeacarotene (R04801, EC 5.5.1.19). Catalysed by lycopene beta-cyclase: crtY.
beta-Zeacarotene <=> 7,8-Dihydro-beta-carotene (R07856, EC 5.5.1.19). Catalysed by lycopene beta-cyclase: crtY.
alpha-Cryptoxanthin => Lutein. alpha-Cryptoxanthin + 2 Reduced ferredoxin + H+ + Oxygen <=> Lutein + 2 Oxidized ferredoxin + H2O (R07851, EC 1.14.15.24). Catalysed by beta-carotene 3-hydroxylase: LAC65_17640.
Echinenone => 3'-Hydroxyechinenone. Echinenone + 2 Reduced ferredoxin + H+ + Oxygen <=> 3'-Hydroxyechinenone + 2 Oxidized ferredoxin + H2O (R07561, EC 1.14.15.24). Catalysed by beta-carotene 3-hydroxylase: LAC65_17640.
3'-Hydroxyechinenone => Adonixanthin. 3'-Hydroxyechinenone + 2 Reduced ferredoxin + H+ + Oxygen <=> Adonixanthin + 2 Oxidized ferredoxin + H2O (R07569, EC 1.14.15.24). Catalysed by beta-carotene 3-hydroxylase: LAC65_17640.
Echinenone => 3-Hydroxyechinenone. Echinenone + 2 Reduced ferredoxin + H+ + Oxygen <=> 3-Hydroxyechinenone + 2 Oxidized ferredoxin + H2O (R07562, EC 1.14.15.24). Catalysed by beta-carotene 3-hydroxylase: LAC65_17640.
3-Hydroxyechinenone => Adonixanthin. 3-Hydroxyechinenone + 2 Reduced ferredoxin + H+ + Oxygen <=> Adonixanthin + 2 Oxidized ferredoxin + H2O (R07570, EC 1.14.15.24). Catalysed by beta-carotene 3-hydroxylase: LAC65_17640.
Zeaxanthin => Zeaxanthin diglucoside. Zeaxanthin + 2 UDP-glucose <=> Zeaxanthin diglucoside + 2 UDP (R07574, EC 2.4.1.276). Catalysed by zeaxanthin glucosyltransferase: LAC65_17620.

This pathway is Carotenoid biosynthesis - Pantoea eucrina.
KEGG pathway per00906
Class: Metabolism > Metabolism of terpenoids and polyketides

Modules complete in this genome:
Lycopene biosynthesis, geranylgeranyl-PP => lycopene (M00097)
Zeaxanthin biosynthesis, lycopene => beta-carotene => zeaxanthin (M01045)
